Organism: Gillisella taibaishanensis. Proteins placed by automatic annotation (unreviewed entries).

Sub-pathway: betaine from betaine aldehyde
Step 1 of 1: betaine-aldehyde dehydrogenase (EC 1.2.1.8). Genes: betB (BJF91_23705, A0A1Q9AAX2)
  betaine aldehyde + NAD(+) + H2O = glycine betaine + NADH + 2 H(+) [RHEA:15305]
Step 1 of 1: betaine-aldehyde dehydrogenase (EC 1.2.1.8); choline dehydrogenase (EC 1.1.99.1). Genes: betA (BJF91_23685, A0A1Q9AAN1)
  betaine aldehyde + NAD(+) + H2O = glycine betaine + NADH + 2 H(+) [RHEA:15305]
  choline + A = betaine aldehyde + AH2 [RHEA:17433]

Not placed at a step:
Other members. Genes: betI (BJF91_23720, A0A1Q9AAM9)

Pathway: betaine biosynthesis via choline pathway (amine and polyamine biosynthesis) in Gillisella taibaishanensis.
